Exchange and demand reactions in Geobacter daltonii FRC 32
Subsystem of EMBL GEMs Geobacter daltonii FRC 32, a genome-scale metabolic model of Geobacter daltonii FRC 32. It holds 123 reactions.

Boundary reactions, extracellular space, both ways: D-Glucose; H2O; Meso-2,6-Diaminoheptanedioate; H+; 2-Oxobutanoate; 2-Phosphoglycolate; L-Leucine; 3-Methylbutanoic acid; 4-Hydroxybenzaldehyde; 4-Hydroxy-benzyl alcohol; 4-Hydroxybenzoate; Chloride; Acetoacetate; Acetaldehyde; Acetate; Phosphate; Ammonium; L-Malate; D-Alanine; Cys-Gly; Maltose; Amylose (n=300 repeat units, alpha-1,4-glc); Fe3+; L-Lysine; L-Aspartate; Arsenite; Arsenate; Potassium; L-Proline; Methanol; Butanol; Butanesulfonate; Butyrate (n-C4:0); Benzaldehyde; Benzoate; Calcium; Citrate; Magnesium; Mn2+; Co2+; Zinc; Succinate; Formate; Oxalate; CO2; Carbon monoxide; P-Cresol; Cu2+; Cu+; O2; L-Glutamate; Decanoate (n-C10:0); Deoxycytidine; Dihydroxyacetone; Anode (oxidized); Anode (reduced); Outer Membrane Cytochrome c type oxidized (high potential); Outer Membrane Cytochrome c reduced (high potential); D-Galacturonate; Ethanesulfonate; Ethanol; H2; Fe2+; Enterochelin; Fe-enterobactin; Folate; D-Fructose; Fumarate; Sn-Glycero-3-phosphoethanolamine; D-Gluconate; D-Glucuronate; Glycogen (n=1500 repeat units) (glc alpha 1,4/6 glc); Glycerol; 3-hydroxy tetradecanoate (n-C14:0); 4-Amino-4-deoxy-L-arabinose modified core oligosaccharide lipid A (G. metallireducens, variant 1); 4-Amino-4-deoxy-L-arabinose modified core oligosaccharide lipid B (G. metallireducens, variant 1); 4-Amino-4-deoxy-L-arabinose modified core oligosaccharide lipid A (G. metallireducens, variant 2); Guanine; Hydrogen sulfide; Protoheme; 4-Hydroxyphenylacetate; Hypoxanthine; Hexanoate (n-C6:0); Taurine; Isobutyrate; Indole 3 acetaldehyde; L-Isoleucine; Isethionic acid; KDO(2)-lipid IV(A); KDO(2)-lipid IV(B); L-Cysteate; KDO(2)-lipid (A); KDO(2)-lipid (B); Maltopentaose; D-Mannose; Molybdate; Methanesulfonate; Nitrogen; Nitrite; Nitrate; Nitric oxide; Undecaprenyl diphosphate galactose-rhamnose-mannose-abequose-acetyl; Octanoate (n-C8:0); Phenylacetic acid; Phenol; Propionate (n-C3:0); 1-Propanol; L-Prolinylglycine; Pyruvate; Sulfate; L-Valine; Spermidine; Urea; Sulfite; Sulfur; Sulfoacetate; Thymine; Toluene; Thiosulfate.
Boundary reactions, cytosol, leaves the system: 5'-deoxyribose; Bis-molybdopterin guanine dinucleotide; Lipoate (protein bound); Siroheme.